Fatty acid biosynthesis in Saccharopolyspora spinosa

Class: Lipid metabolism. Proteins placed by automatic annotation (unreviewed entries).

Member: beta-ketoacyl-[acyl-carrier-protein] synthase III (EC 2.3.1.180). Genes: fabH (A8926_6064, A0A2N3Y528), fabH (A8926_6013, A0A2N3Y551)
  malonyl-[ACP] + acetyl-CoA + H(+) = 3-oxobutanoyl-[ACP] + CO2 + CoA [RHEA:12080]
Member: beta-ketoacyl-[acyl-carrier-protein] synthase I (EC 2.3.1.41); beta-ketoacyl-[acyl-carrier-protein] synthase II (EC 2.3.1.179). Genes: A8926_2683 (A0A2N3XWG2), A8926_6062 (A0A2N3Y560)
  a fatty acyl-[ACP] + malonyl-[ACP] + H(+) = a 3-oxoacyl-[ACP] + holo-[ACP] + CO2 [RHEA:22836]
  (9Z)-hexadecenoyl-[ACP] + malonyl-[ACP] + H(+) = 3-oxo-(11Z)-octadecenoyl-[ACP] + holo-[ACP] + CO2 [RHEA:55040]
Other members. Genes: acpP (A8926_2684, A0A2N3XWH2), A8926_3487 (A0A2N3XYL2), A8926_4359 (A0A2N3Y0S6), acpP (A8926_6063, A0A2N3Y531), A8926_6159 (A0A2N3Y5A2), A8926_6275 (A0A2N3Y5L5)
